Organism: Aquilegia oxysepala
Source: MapMan bin assignment (PLAZA 5.0)

Genes assigned to this bin (1):
- Aqoxy5G02922

MapMan bin: Lipid metabolism > fatty acid biosynthesis > acetyl-CoA generation > plastidial acetyl-CoA synthetase
Identifier: 5.1.2.3
Parent bin: Lipid metabolism > fatty acid biosynthesis > acetyl-CoA generation
